One subsystem of Photobacterium_phosphoreum_A38_bc82__testmultiplegenomes.RAST.fbamodel (TheMEMOLab/SalmonMicrobialGenomeAtlas_SMGA), a genome-scale metabolic model of Photobacterium phosphoreum: 12 reactions and 9 genes.
The model file names no subsystems; reactions are grouped by the subsystem or pathway that their identifiers have in BiGG, VMH, KEGG or MetaCyc, so a group may be only a fragment of its pathway.

1. Acetyl-CoA:acetyl-CoA C-acetyltransferase, EC 2.3.1.9
   2 Acetyl-CoA -> CoA + Acetoacetyl-CoA  (cytosol_0)
   Genes: Photobacterium_phosphoreum_A38_bc82__testmultiplegenomes.RAST.CDS.3723 or (Photobacterium_phosphoreum_A38_bc82__testmultiplegenomes.RAST.CDS.3723 or Photobacterium_phosphoreum_A38_bc82__testmultiplegenomes.RAST.CDS.2450 or Photobacterium_phosphoreum_A38_bc82__testmultiplegenomes.RAST.CDS.1503)

2. (S)-3-Hydroxybutanoyl-CoA:NAD+ oxidoreductase, EC 1.1.1.211, 1.1.1.35
   NAD + (S)-3-Hydroxybutyryl-CoA <-> NADH + H+ + Acetoacetyl-CoA  (cytosol_0)
   Genes: (Photobacterium_phosphoreum_A38_bc82__testmultiplegenomes.RAST.CDS.1500 or Photobacterium_phosphoreum_A38_bc82__testmultiplegenomes.RAST.CDS.1502 or Photobacterium_phosphoreum_A38_bc82__testmultiplegenomes.RAST.CDS.2451 or Photobacterium_phosphoreum_A38_bc82__testmultiplegenomes.RAST.CDS.1501) or (Photobacterium_phosphoreum_A38_bc82__testmultiplegenomes.RAST.CDS.1500 or Photobacterium_phosphoreum_A38_bc82__testmultiplegenomes.RAST.CDS.1501 or Photobacterium_phosphoreum_A38_bc82__testmultiplegenomes.RAST.CDS.1502 or Photobacterium_phosphoreum_A38_bc82__testmultiplegenomes.RAST.CDS.2451)

3. (S)-3-Hydroxybutanoyl-CoA hydro-lyase, EC 4.2.1.-, 4.2.1.17, 4.2.1.55
   (S)-3-Hydroxybutyryl-CoA -> H2O + Crotonyl-CoA  (cytosol_0)
   Genes: Photobacterium_phosphoreum_A38_bc82__testmultiplegenomes.RAST.CDS.1500 or Photobacterium_phosphoreum_A38_bc82__testmultiplegenomes.RAST.CDS.1501 or Photobacterium_phosphoreum_A38_bc82__testmultiplegenomes.RAST.CDS.2451 or Photobacterium_phosphoreum_A38_bc82__testmultiplegenomes.RAST.CDS.1502

4. Butanoyl-CoA:oxygen 2-oxidoreductase, EC 1.3.3.6, 1.3.8.1, 1.3.99.-
   Crotonyl-CoA + FADH2 -> FAD + H+ + Butyryl-CoA  (cytosol_0)
   Genes: Photobacterium_phosphoreum_A38_bc82__testmultiplegenomes.RAST.CDS.1185

5. Octanoyl-CoA:oxygen 2-oxidoreductase, EC 1.3.3.6, 1.3.99.-, 1.3.99.13
   FAD + H+ + Octanoyl-CoA <-> FADH2 + (2E)-Octenoyl-CoA  (cytosol_0)
   Genes: Photobacterium_phosphoreum_A38_bc82__testmultiplegenomes.RAST.CDS.1185 or Photobacterium_phosphoreum_A38_bc82__testmultiplegenomes.RAST.CDS.3152

6. Lauroyl-CoA:(acceptor) 2,3-oxidoreductase, EC 1.3.3.6, 1.3.99.-, 1.3.99.13
   FAD + H+ + Lauroyl-CoA <-> FADH2 + (2E)-Dodecenoyl-CoA  (cytosol_0)
   Genes: Photobacterium_phosphoreum_A38_bc82__testmultiplegenomes.RAST.CDS.1185

7. Decanoyl-CoA:(acceptor) 2,3-oxidoreductase, EC 1.3.3.6, 1.3.99.-, 1.3.99.13
   FAD + H+ + Decanoyl-CoA <-> FADH2 + (2E)-Decenoyl-CoA  (cytosol_0)
   Genes: Photobacterium_phosphoreum_A38_bc82__testmultiplegenomes.RAST.CDS.1185 or Photobacterium_phosphoreum_A38_bc82__testmultiplegenomes.RAST.CDS.3152

8. Glutaryl-CoA:(acceptor) 2,3-oxidoreductase (decarboxylating), EC 1.3.99.7
   FAD + H+ + Glutaryl-CoA -> CO2 + Crotonyl-CoA + FADH2  (cytosol_0)
   Genes: Photobacterium_phosphoreum_A38_bc82__testmultiplegenomes.RAST.CDS.1185

9. Tetradecanoyl-CoA:(acceptor) 2,3-oxidoreductase, EC 1.3.3.6, 1.3.99.-, 1.3.99.13
   FAD + H+ + Myristoyl-CoA <-> FADH2 + (2E)-Tetradecenoyl-CoA  (cytosol_0)
   Genes: Photobacterium_phosphoreum_A38_bc82__testmultiplegenomes.RAST.CDS.1185 or Photobacterium_phosphoreum_A38_bc82__testmultiplegenomes.RAST.CDS.3152

10. (S)-3-Hydroxybutanoyl-CoA 3-epimerase, EC 5.1.2.3
   (S)-3-Hydroxybutyryl-CoA <-> (R)-3-Hydroxybutanoyl-CoA  (cytosol_0)
   Genes: Photobacterium_phosphoreum_A38_bc82__testmultiplegenomes.RAST.CDS.1500 or Photobacterium_phosphoreum_A38_bc82__testmultiplegenomes.RAST.CDS.1501 or Photobacterium_phosphoreum_A38_bc82__testmultiplegenomes.RAST.CDS.2451 or Photobacterium_phosphoreum_A38_bc82__testmultiplegenomes.RAST.CDS.1502

11. Palmitoyl-CoA:oxygen 2-oxidoreductase, EC 1.3.3.6, 1.3.8.9, 1.3.99.-
   FAD + H+ + Palmitoyl-CoA <-> FADH2 + (2E)-Hexadecenoyl-CoA  (cytosol_0)
   Genes: Photobacterium_phosphoreum_A38_bc82__testmultiplegenomes.RAST.CDS.1185 or Photobacterium_phosphoreum_A38_bc82__testmultiplegenomes.RAST.CDS.3152

12. Hexanoyl-CoA:(acceptor) 2,3-oxidoreductase, EC 1.3.3.6, 1.3.8.1, 1.3.99.-
   FAD + H+ + Hexanoyl-CoA <-> FADH2 + (2E)-Hexenoyl-CoA  (cytosol_0)
   Genes: Photobacterium_phosphoreum_A38_bc82__testmultiplegenomes.RAST.CDS.1185 or Photobacterium_phosphoreum_A38_bc82__testmultiplegenomes.RAST.CDS.3152

Genes: Photobacterium_phosphoreum_A38_bc82__testmultiplegenomes.RAST.CDS.3723, Photobacterium_phosphoreum_A38_bc82__testmultiplegenomes.RAST.CDS.2450, Photobacterium_phosphoreum_A38_bc82__testmultiplegenomes.RAST.CDS.1503, Photobacterium_phosphoreum_A38_bc82__testmultiplegenomes.RAST.CDS.1500, Photobacterium_phosphoreum_A38_bc82__testmultiplegenomes.RAST.CDS.1501, Photobacterium_phosphoreum_A38_bc82__testmultiplegenomes.RAST.CDS.2451, Photobacterium_phosphoreum_A38_bc82__testmultiplegenomes.RAST.CDS.1502, Photobacterium_phosphoreum_A38_bc82__testmultiplegenomes.RAST.CDS.1185, Photobacterium_phosphoreum_A38_bc82__testmultiplegenomes.RAST.CDS.3152

Subsystem: Fatty Acid Degradation